quercetin gentiotetraside biosynthesis

Organism: Mimulus guttatus
Source: MguttatusCyc enzyme list, placed on PMN pathways by enzyme name (computationally predicted pathway/genome database)

Reactions in order:
1. quercetin + UDP-α-D-glucose => UDP + quercetin-3-O-β-D-glucoside + H+ (EC 2.4.1.91; RXN1F-462)
   enzyme: quercetin 3-O-glucosyltransferase, encoded by Migut.L01726, Migut.B00369, Migut.E00257, Migut.A00541, Migut.M00126, Migut.N00902, Migut.N01175, Migut.J01320, Migut.M00124
2. quercetin-3-O-β-D-glucoside + UDP-α-D-glucose => quercetin-3-gentiobioside + UDP (EC 2.4.1; RXN-13797)
   enzyme: quercetin-3-glucoside 1,6-glucosyltransferase, encoded by Migut.J01724, Migut.J01722, Migut.J01723, Migut.F01669
3. UDP-α-D-glucose + quercetin-3-gentiobioside => quercetin-3-gentiotrioside + UDP + H+ (EC 2.4.1.-; RXN-13798)
   enzyme: quercetin-3-gentiobioside 1,6-glucosyltransferase, encoded by Migut.J01724, Migut.J01722, Migut.J01723, Migut.F01669
4. UDP-α-D-glucose + quercetin-3-gentiotrioside => quercetin-3-gentiotetraside + UDP + H+ (EC 2.4.1.-; RXN-13799)
   enzyme: quercetin-3-gentiotioside 1,6-glucosyltransferase, encoded by Migut.J01724, Migut.J01722, Migut.J01723, Migut.F01669

Genes (13): Migut.L01726, Migut.B00369, Migut.E00257, Migut.A00541, Migut.M00126, Migut.N00902, Migut.N01175, Migut.J01320, Migut.M00124, Migut.J01724, Migut.J01722, Migut.J01723, Migut.F01669

Identifier: PWY-7137
Pathway class: Flavonol Biosynthesis
Linked pathways: quercetin -> flavonol biosynthesis
Expected taxonomic range: Magnoliopsida
Expected taxonomic range: Magnoliopsida
References: PMID 11130659, 20921162, 17935117, 19075837, 16137727, 12946402, 10973093, 14644434, 15842621, 19561332, 17940060

Summary (from the reference record of this pathway):
Flavonoids belong to one of the best studied secondary metabolite classes because of the important roles they play in a plants life and the beneficiary effects they have on human health. The functions of the widely-distributed flavonoids are variegated and often distinct from each other within the plant kingdom reaching from pigmentation, pollinator attraction and UV screen to acting as signaling molecules between species, regulatory and hormonal functions and defense [PMID 11130659] [PMID 20921162]. Flavonoids exhibit antioxidant, antiallergenic, anti-inflammatory, anti-cancer and neuropharmacological activities [PMID 17935117] [PMID 19075837] which have been extensively exploited for long-term health benefits in humans. The vast structural diversity of flavonoids (~9000 compounds) can be attributed to modifications of the flavonoid core skeleton by e.g. glycolysation, acylation, methylation, prenylation and hydroxylation [PMID 16137727] [PMID 12946402]. Glycosylation not only contributes to the variety and complexity of flavonoids but also enhances their water solubility and consequently improves their chemical stability, metabolic availability and bioactivity [PMID 10973093]. Glycosyltransferases which attach additional sugar groups to existing sugar moieties of glucosides are less frequently reported in the literature despite the fact that the resulting compounds have been shown to further increase water solubility [PMID 14644434] and participate in the modification of physiological traits like color [PMID 15842621] and taste (see naringenin glycoside biosynthesis). The formation of quercetin gentiotetroside is based on the catalytic activity of a flavonol 1,6-glucosyltransferase which sequentially elongates the glucosidic side-chain of quercetin-3-glucoside by 1,6-addition of β-D-glucose to the respective terminal β-D-glucose of the growing gentioside (this pathway), (+)-sesaminol 2-O-β-D-glucoside (see sesaminol glucoside biosynthesis) and curcumin monoglucoside (see curcumin glucoside biosynthesis). The flavonol 1,6-glucosyltransferase (UGT3) did not express activity towards aglycones but accepted other monoglucosylated flavonols such as myricetin 3-O-glucoside and kaempferol-3-glucoside, the flavone glucosides apigenin 7-O-β-D-glucoside and luteolin 7-O-glucoside and the flavanone glucoside genistin forming the corresponding gentiobiosides with varying catalytic efficiency [PMID 19561332] [PMID 17940060]. However, phenolic gentiosides have not yet been identified in Catharanthus roseus and the in vivo activity of UGT3 remains to be shown.
